Valine, leucine, and isoleucine metabolism in Staphylococcus aureus ST228 18412
Subsystem of AGORA2 Staphylococcus aureus ST228 18412, a genome-scale metabolic model of Staphylococcus aureus ST228 18412, version 2.01. It holds 33 reactions and 26 genes.

1. (S)-2-methylbutanoyl-CoA:enzyme N6-(dihydrolipoyl)lysine S-(2-methylbutanoyl)transferase (2MEBCOADH), EC 2.3.1.168
   2-methylbutanoyl-CoA(4-) + dihydrolipoamide <=> S-(2-Methylbutanoyl)-dihydrolipoamide + CoA  (cytosol)
   Genes: Staphylococcus_aureus_ST228_18412__.RAST.CDS.1392

2. 3-methylbutanoyl-CoA:enzyme N6-(dihydrolipoyl)lysine (3MEBCOADH), EC 2.3.1.168
   dihydrolipoamide + Isovaleryl-CoA <=> S-(2-Methylbutanoyl)-dihydrolipoamide + CoA  (cytosol)
   Genes: Staphylococcus_aureus_ST228_18412__.RAST.CDS.1392

3. LPAMMBT2, EC 1.2.4.4
   2-Methyl-1-hydroxybutyl-TPP + lipoamide <=> S-(2-Methylbutanoyl)-dihydrolipoamide + Thiamine diphosphate  (cytosol)
   Genes: Staphylococcus_aureus_ST228_18412__.RAST.CDS.1393 and Staphylococcus_aureus_ST228_18412__.RAST.CDS.1394

4. Branched-chain alpha-keto acid dehydrogenase, E1 component, beta subunit (EC 1.2.4.4) (3MOBDC2)
   3-methyl-2-oxobutanoate + H+ + Thiamine diphosphate => 2-Methyl-1-hydroxypropyl-TPP + CO2  (cytosol)
   Genes: Staphylococcus_aureus_ST228_18412__.RAST.CDS.1394 and Staphylococcus_aureus_ST228_18412__.RAST.CDS.1393

5. LPAMMPT, EC 1.2.4.4
   2-Methyl-1-hydroxypropyl-TPP + lipoamide <=> S-(2-Methylpropanoyl)-dihydrolipoamide + Thiamine diphosphate  (cytosol)
   Genes: Staphylococcus_aureus_ST228_18412__.RAST.CDS.1393 and Staphylococcus_aureus_ST228_18412__.RAST.CDS.1394

6. 2-methylpropanoyl-coa[c]:enzyme N6-(dihydrolipoyl)lysine (DHLCOALT), EC 2.3.1.168
   dihydrolipoamide + isobutyryl-CoA(4-) <=> S-(2-Methylpropanoyl)-dihydrolipoamide + CoA  (cytosol)
   Genes: Staphylococcus_aureus_ST228_18412__.RAST.CDS.1392

7. 3 methyl 2 oxopentanoate decarboxylase (3MOPDC2), EC 1.2.4.4
   3-methyl-2-oxopentanoate + H+ + Thiamine diphosphate => 2-Methyl-1-hydroxybutyl-TPP + CO2  (cytosol)
   Genes: Staphylococcus_aureus_ST228_18412__.RAST.CDS.1393 and Staphylococcus_aureus_ST228_18412__.RAST.CDS.1394

8. 4-methyl-2-oxopentanoate decarboxylase (4MOPDC2), EC 1.2.4.4
   4-methyl-2-oxopentanoate + H+ + Thiamine diphosphate => 3-Methyl-1-hydroxybutyl-TPP + CO2  (cytosol)
   Genes: Staphylococcus_aureus_ST228_18412__.RAST.CDS.1393 and Staphylococcus_aureus_ST228_18412__.RAST.CDS.1394

9. LPAMMBT, EC 1.2.4.4
   3-Methyl-1-hydroxybutyl-TPP + lipoamide <=> S-(3-Methylbutanoyl)-dihydrolipoamide + Thiamine diphosphate  (cytosol)
   Genes: Staphylococcus_aureus_ST228_18412__.RAST.CDS.1394 and Staphylococcus_aureus_ST228_18412__.RAST.CDS.1393

10. (S)-2-Aceto-2-hydroxybutanoate pyruvate-lyase (carboxylating) (ACHBPL), EC 2.2.1.6
   2-Oxobutanoate + Hydroxy ethyl Thiamin diphosphate <=> (S)-2-Aceto-2-hydroxybutanoate + Thiamine diphosphate  (cytosol)
   Genes: 1075082.3.1889_6.peg or 1075082.3.1890_7.peg

11. (S)-2-Aceto-2-hydroxybutanoate isomerase (2AHBUTI), EC 1.1.1.86, 5.4.99.3
   (S)-2-Aceto-2-hydroxybutanoate <=> (R)-3-Hydroxy-3-methyl-2-oxopentanoate  (cytosol)
   Genes: Staphylococcus_aureus_ST228_18412__.RAST.CDS.1902

12. (R)-2,3-Dihydroxy-3-methylpentanoate:NADP+ oxidoreductase (23DHMPO), EC 1.1.1.86
   (R)-2,3-Dihydroxy-3-methylpentanoate + NADP+ <=> (R)-3-Hydroxy-3-methyl-2-oxopentanoate + H+ + NADPH  (cytosol)
   Genes: Staphylococcus_aureus_ST228_18412__.RAST.CDS.1902

13. ketol-acid reductoisomerase (2-Acetolactate) (KARA2), EC 1.1.1.86
   (S)-2-Aceto-2-hydroxybutanoate + H+ + NADPH <=> (R)-2,3-Dihydroxy-3-methylpentanoate + NADP+  (cytosol)
   Genes: 1075082.3.1891.peg

14. Dihydroxy-acid dehydratase (2,3-dihydroxy-3-methylpentanoate) (DHAD2), EC 4.2.1.9
   (R)-2,3-Dihydroxy-3-methylpentanoate => 3-methyl-2-oxopentanoate + H2O  (cytosol)
   Genes: 1075082.3.1888.peg

15. Isoleucine Transaminase (ILETA), EC 2.6.1.42
   2-Oxoglutarate + L-isoleucine <=> 3-methyl-2-oxopentanoate + L-glutamate  (cytosol)
   Genes: 1075082.3.503_18.peg

16. Leucine Transaminase (LEUTA), EC 2.6.1.42, 2.6.1.6, 2.6.1.67
   2-Oxoglutarate + L-leucine <=> 4-methyl-2-oxopentanoate + L-glutamate  (cytosol)
   Genes: 1075082.3.503_18.peg

17. Valine Transaminase (VALTA), EC 2.6.1.42, 2.6.1.6
   2-Oxoglutarate + L-valine <=> 3-methyl-2-oxobutanoate + L-glutamate  (cytosol)
   Genes: 1075082.3.503_18.peg

18. 3-methyl-2-oxobutanoate synthase (3MOBS), EC 2.3.3.13, 4.1.3.12
   3-Carboxy-3-hydroxy-4-methylpentanoate + CoA + H+ <=> 3-methyl-2-oxobutanoate + Acetyl-CoA + H2O  (cytosol)
   Genes: 1075082.3.1892.peg

19. pyruvatethiamin diphosphate acetaldehydetransferase (ACLS_a), EC 2.2.1.6
   H+ + Pyruvate + Thiamine diphosphate => CO2 + Hydroxy ethyl Thiamin diphosphate  (cytosol)
   Genes: Staphylococcus_aureus_ST228_18412__.RAST.CDS.157 or (Staphylococcus_aureus_ST228_18412__.RAST.CDS.1900 and Staphylococcus_aureus_ST228_18412__.RAST.CDS.1901) or Staphylococcus_aureus_ST228_18412__.RAST.CDS.2057 or (Staphylococcus_aureus_ST228_18412__.RAST.CDS.959 and Staphylococcus_aureus_ST228_18412__.RAST.CDS.960)

20. 2-Acetolactate pyruvate-lyase (carboxylating) (ACLS_b), EC 2.2.1.6
   (S)-2-Acetolactate + Thiamine diphosphate <=> Hydroxy ethyl Thiamin diphosphate + Pyruvate  (cytosol)
   Genes: 1075082.3.1889_6.peg or 1075082.3.1890_7.peg

21. Lipoamide synthase (LPAMS), EC 1.2.4.1
   S-Acetyldihydrolipoamide + Thiamine diphosphate => Hydroxy ethyl Thiamin diphosphate + lipoamide  (cytosol)
   Genes: Staphylococcus_aureus_ST228_18412__.RAST.CDS.959 and Staphylococcus_aureus_ST228_18412__.RAST.CDS.960

22. (S)-2-methylbutanoyl-CoA:oxygen 2,3-oxidoreductase (ACOAD20), EC 1.3.8.1
   2 2-methylbutanoyl-CoA(4-) + O2 => 2 2-methylcrotonoyl-CoA(4-) + 2 H2O  (cytosol)
   Genes: Staphylococcus_aureus_ST228_18412__.RAST.CDS.2138 or Staphylococcus_aureus_ST228_18412__.RAST.CDS.144

23. dihydroxy-acid dehydratase (2,3-dihydroxy-3-methylbutanoate) (DHAD1), EC 4.2.1.9
   (R)-2,3-Dihydroxy-3-methylbutanoate => 3-methyl-2-oxobutanoate + H2O  (cytosol)
   Genes: 1075082.3.1888.peg

24. 3 hydroxyisobutyrate dehydrogenase (HIBD), EC 1.1.1.31
   3-hydroxy-2-methylpropanoate + NAD+ => 2-methyl-3-oxopropanoate + H+ + NADH  (cytosol)
   Genes: Staphylococcus_aureus_ST228_18412__.RAST.CDS.201 or Staphylococcus_aureus_ST228_18412__.RAST.CDS.2201

25. (2R,3S)-3-methylmalate:NAD+ oxidoreductase (IPMD2)
   D-erythro-3-Methylmalate + NAD+ => 2-Oxobutanoate + CO2 + NADH  (cytosol)
   Genes: 1075082.3.1893.peg

26. 3-isopropylmalate dehydrogenase (EC 1.1.1.85) (IPMDr)
   3-Carboxy-2-hydroxy-4-methylpentanoate + NAD+ <=> 3-Carboxy-4-methyl-2-oxopentanoate + H+ + NADH  (cytosol)
   Genes: 1075082.3.1893.peg

27. 2-Oxo-4-methyl-3-carboxypentanoate decarboxylation (OMCDC), EC 1.1.1.85
   3-Carboxy-4-methyl-2-oxopentanoate + H+ => 4-methyl-2-oxopentanoate + CO2  (cytosol)

28. 3-isopropylmalate dehydratase (IPPMIa), EC 4.2.1.33
   3-Carboxy-2-hydroxy-4-methylpentanoate <=> 2-Isopropylmaleate + H2O  (cytosol)
   Genes: 1075082.3.1894_15.peg or 1075082.3.1895_16.peg

29. 2-isopropylmalate hydratase (IPPMIb), EC 4.2.1.33
   2-Isopropylmaleate + H2O <=> 3-Carboxy-3-hydroxy-4-methylpentanoate  (cytosol)
   Genes: 1075082.3.1894_15.peg or 1075082.3.1895_16.peg

30. ketol-acid reductoisomerase (2,3-dihydroxy-3-methylbutanoate) (KARA1), EC 1.1.1.86
   (R)-2,3-Dihydroxy-3-methylbutanoate + NADP+ <=> (S)-2-Acetolactate + H+ + NADPH  (cytosol)
   Genes: 1075082.3.1891.peg

31. (S)-2-Acetolactate isomerase (ALACI), EC 5.4.99.3, 1.1.1.86
   (S)-2-Acetolactate <=> 2-Oxo-3-hydroxyisovalerate  (cytosol)
   Genes: 1075082.3.1891.peg

32. ketol-acid reductoisomerase (2,3-dihydroxy-3-methylbutanoate) (KARA3), EC 1.1.1.86
   (R)-2,3-Dihydroxy-3-methylbutanoate + NADP+ <=> 2-Oxo-3-hydroxyisovalerate + H+ + NADPH  (cytosol)
   Genes: 1075082.3.1891.peg

33. 2-Methylacetyl-CoA thiolase (MACCOAT), EC 2.3.1.16
   2-methylacetoacetyl-CoA(4-) + CoA => Acetyl-CoA + Propanoyl-CoA  (cytosol)
   Genes: Staphylococcus_aureus_ST228_18412__.RAST.CDS.324 or Staphylococcus_aureus_ST228_18412__.RAST.CDS.529 or Staphylococcus_aureus_ST228_18412__.RAST.CDS.200